XMP biosynthesis via de novo pathway in Thermovibrio ammonificans HB-1

Class: Purine metabolism. Proteins placed by automatic annotation (unreviewed entries).

Sub-pathway: XMP from IMP
Step 1 of 1: IMP dehydrogenase (EC 1.1.1.205). Genes: guaB (Theam_0145, E8T3I7)
  IMP + NAD(+) + H2O = XMP + NADH + H(+) [RHEA:11708]
